Amino sugar and nucleotide sugar metabolism - Cavenderia fasciculata (cellular slime mold)
KEGG pathway dfa00520
Organism: Cavenderia fasciculata (cellular slime mold) (Eukaryotes > Protists > Amoebozoa > Dictyostelia)
Derived from the reference map by orthology, which does not show that the pathway is active here.
Class: Metabolism > Glycan biosynthesis and metabolism

UDP-Glc biosynthesis, Glc => UDP-Glc (module M00549, complete in this genome):
Step 1: alpha-D-Glucose => alpha-D-Glucose 6-phosphate. ATP + alpha-D-Glucose <=> ADP + alpha-D-Glucose 6-phosphate (R01786, EC 2.7.1.2). Catalysed by glucokinase: DFA_01476.
Step 2: alpha-D-Glucose 6-phosphate <=> D-Glucose 1-phosphate. D-Glucose 1-phosphate <=> alpha-D-Glucose 6-phosphate (R00959, EC 5.4.2.2). Catalysed by phosphoglucomutase: pgmB (DFA_03821), pgmA (DFA_05075).
Step 3: D-Glucose 1-phosphate <=> UDP-glucose. UTP + D-Glucose 1-phosphate <=> Diphosphate + UDP-glucose (R00289, EC 2.7.7.9). Catalysed by UTP--glucose-1-phosphate uridylyltransferase: uppA (DFA_02452), ugpB (DFA_07067).

GDP-Man biosynthesis, Fru-6P => GDP-Man (module M01000, complete in this genome):
Step 1: D-Fructose 6-phosphate <=> D-Mannose 6-phosphate. D-Mannose 6-phosphate <=> D-Fructose 6-phosphate (R00772, EC 5.3.1.8). Catalysed by mannose-6-phosphate isomerase: DFA_03373.
Step 2: D-Mannose 6-phosphate <=> D-Mannose 1-phosphate (R01818, EC 5.4.2.8). Catalysed by phosphomannomutase: DFA_06860; phosphomannomutase: pmmA (DFA_05769).
Step 3: D-Mannose 1-phosphate <=> GDP-mannose. GTP + D-Mannose 1-phosphate <=> Diphosphate + GDP-mannose (R00885, EC 2.7.7.13). Catalysed by mannose-1-phosphate guanylyltransferase: mpgB (DFA_06079), mpgA (DFA_12310).

UDP-GlcNAc biosynthesis, eukaryotes, Fru-6P => UDP-GlcNAc (module M00892, partly present):
Step 1: D-Fructose 6-phosphate => D-Glucosamine 6-phosphate. L-Glutamine + D-Fructose 6-phosphate <=> L-Glutamate + D-Glucosamine 6-phosphate (R00768, EC 2.6.1.16). Catalysed by glutamine---fructose-6-phosphate transaminase (isomerizing): DFA_05335.
Step 2: D-Glucosamine 6-phosphate => N-Acetyl-D-glucosamine 6-phosphate. Acetyl-CoA + D-Glucosamine 6-phosphate <=> CoA + N-Acetyl-D-glucosamine 6-phosphate (R02058, EC 2.3.1.4). Catalysed by glucosamine-phosphate N-acetyltransferase: gna1 (DFA_07462).
Step 3: N-Acetyl-D-glucosamine 6-phosphate <=> N-Acetyl-alpha-D-glucosamine 1-phosphate. Reaction R08193. No gene is listed for this step.
Step 4: N-Acetyl-alpha-D-glucosamine 1-phosphate => UDP-N-acetyl-alpha-D-glucosamine. UTP + N-Acetyl-alpha-D-glucosamine 1-phosphate <=> Diphosphate + UDP-N-acetyl-alpha-D-glucosamine (R00416, EC 2.7.7.23). Catalysed by UDP-N-acetylglucosamine/UDP-N-acetylgalactosamine diphosphorylase: uap1 (DFA_11605).

Further reactions:
* N-Acetyl-alpha-D-galactosamine 1-phosphate <=> UDP-N-acetyl-D-galactosamine. UTP + N-Acetyl-alpha-D-galactosamine 1-phosphate <=> Diphosphate + UDP-N-acetyl-D-galactosamine (R10183, EC 2.7.7.83). Catalysed by UDP-N-acetylglucosamine/UDP-N-acetylgalactosamine diphosphorylase: uap1.
* alpha-D-Galactose 1-phosphate <=> UDP-alpha-D-galactose. UDP-glucose + alpha-D-Galactose 1-phosphate <=> D-Glucose 1-phosphate + UDP-alpha-D-galactose (R00955, EC 2.7.7.12). Catalysed by UDPglucose--hexose-1-phosphate uridylyltransferase: DFA_06611.
* UDP-glucose <=> UDP-alpha-D-galactose (R00291, EC 5.1.3.2). Catalysed by UDP-glucose 4-epimerase: galE (DFA_04704), DFA_11052.
* L-Fucose => L-Fucose 1-phosphate. ATP + L-Fucose <=> ADP + L-Fucose 1-phosphate (R03161, EC 2.7.1.52). Catalysed by fucokinase: DFA_01669.
* D-Glucosamine 6-phosphate => D-Fructose 6-phosphate. D-Glucosamine 6-phosphate + H2O <=> D-Fructose 6-phosphate + Ammonia (R00765, EC 3.5.99.6). Catalysed by glucosamine-6-phosphate deaminase: nagB1 (DFA_03919), gnpda1 (DFA_11003).
* Chitobiose => N-Acetyl-D-glucosamine. Chitobiose + H2O <=> 2 N-Acetyl-D-glucosamine (R00022, EC 3.2.1.52). Catalysed by hexosaminidase: nagA (DFA_09404), nagC (DFA_03632), nagE (DFA_05186).
* alpha-D-Glucose 6-phosphate <=> beta-D-Fructose 6-phosphate (R02740, EC 5.3.1.9). Catalysed by glucose-6-phosphate isomerase: gpi (DFA_02894).
* alpha-D-Glucose 6-phosphate <=> D-Fructose 6-phosphate (R13199, EC 5.3.1.9). Catalysed by glucose-6-phosphate isomerase: gpi.
* GDP-L-fucose <=> GDP-4-dehydro-6-deoxy-D-mannose. GDP-L-fucose + NADP+ <=> GDP-4-dehydro-6-deoxy-D-mannose + NADPH + H+ (R05692, EC 1.1.1.271). Catalysed by GDP-L-fucose synthase: DFA_10122.
* D-Fructose => D-Fructose 6-phosphate. ATP + D-Fructose <=> ADP + D-Fructose 6-phosphate (R00760, EC 2.7.1.4). Catalysed by fructokinase: DFA_05366.
* N-Acetyl-D-galactosamine => N-Acetyl-alpha-D-galactosamine 1-phosphate. N-Acetyl-D-galactosamine + ATP <=> N-Acetyl-alpha-D-galactosamine 1-phosphate + ADP (R08967, EC 2.7.1.157). Catalysed by N-acetylgalactosamine kinase: galK (DFA_05675).

Other genes on the map:
* cyb5r1 (DFA_11618): NADH-cytochrome b5 reductase [K00326; EC 1.6.2.2]
* DFA_12003: cytochrome b5 reductase [K00326; EC 1.6.2.2]
* DFA_11698: 3,5-epimerase/4-reductase [K12451; EC 5.1.3.-, 1.1.1.-]
* gmd (DFA_09877): GDP-mannose 4,6-dehydratase [K01711; EC 4.2.1.47]
* DFA_03372: hypothetical protein [K01711; EC 4.2.1.47]

Modules complete in this genome:
* UDP-Glc biosynthesis, Glc => UDP-Glc (M00549)
* GDP-Man biosynthesis, Fru-6P => GDP-Man (M01000)
